Organism: Brassica rapa
Source: MapMan bin assignment (PLAZA 5.0)

Genes assigned to this bin (9):
BraA09t39923Z, BraA01t02250Z, BraA05t20136Z, BraA04t15785Z, BraA06t23677Z, BraA09t40841Z, BraA09t40954Z, BraA04t18095Z, BraA05t22075Z

MapMan bin: Protein modification > phosphorylation > protein serine/threonine phosphatase superfamily > PPM/PP2C Mn/Mg-dependent phosphatase families > clade G phosphatase (DBP)
Identifier: 18.4.25.2.7
Parent bin: Protein modification > phosphorylation > protein serine/threonine phosphatase superfamily > PPM/PP2C Mn/Mg-dependent phosphatase families
